(R,R)-butane-2,3-diol biosynthesis in Nocardioides szechwanensis

Class: Polyol metabolism. Proteins placed by automatic annotation (unreviewed entries).

Sub-pathway: (R,R)-butane-2,3-diol from pyruvate
Step 2 of 3: acetolactate decarboxylase (EC 4.1.1.5). Genes: SAMN05192576_3875 (A0A1H0J100)
  (2S)-2-acetolactate + H(+) = (R)-acetoin + CO2 [RHEA:21580]
